One subsystem of EMBL GEMs Jeotgalicoccus saudimassiliensis 13MG44 air, a genome-scale metabolic model of Jeotgalicoccus saudimassiliensis 13MG44 air: 11 reactions and 7 genes.
The model file names no subsystems; reactions are grouped by the subsystem or pathway that their identifiers have in BiGG, VMH, KEGG or MetaCyc, so a group may be only a fragment of its pathway.

- L-Arginine + H2O => Urea + L Ornithine in the cytosol. Arginase (EC 3.5.3.1), encoded by WP_035807242.1.
- 2-Oxoglutarate + L Ornithine => L-Glutamate + L-Glutamate 5-semialdehyde in the cytosol. Ornithine transaminase (EC 2.6.1.13), encoded by WP_035807638.1.
- N2-Acetyl-L-ornithine + L-Glutamate <=> N-Acetyl-L-glutamate + L Ornithine in the cytosol. Ornithine transacetylase (EC 2.3.1.35), encoded by WP_035807323.1.
- (R)-2,3-Dihydroxy-3-methylpentanoate => H2O + R 2 Oxo 3 methylpentanoate in the cytosol. Dihydroxy acid dehydratase  2 3 dihydroxy 3 methylpentanoate, no gene assigned.
- H2O + L-Isoleucine + NAD+ <=> H+ + NADH + Ammonium + R 2 Oxo 3 methylpentanoate in the cytosol. Isoleucine dehydrogenase (EC 1.4.1.20, 1.4.1.9), encoded by WP_035808718.1.
- H2O + 4-Imidazolone-5-propanoate => N-Formimidoyl-L-glutamate in the cytosol. Imidazolonepropionase (EC 3.5.2, 3.5.2.7), encoded by WP_035807456.1.
- H2O + S-Ribosyl-L-homocysteine => L-Homocysteine + D-Ribose in the cytosol. 5 deoxyribos 5 ylhomocysteinase (EC 4.4.1.21), no gene assigned.
- Reduced thioredoxin + L methionine R oxide => H2O + L-Methionine + Oxidized thioredoxin in the cytosol. L methionine R oxide reductase  trdrd, encoded by WP_035808875.1.
- Hydrogen peroxide + L-Methionine => H2O + L methionine R oxide in the cytosol. L methionine R oxide  H2O2, encoded by WP_035808875.1.
- Hydrogen peroxide + L-Methionine => H2O + L Methionine S oxide in the cytosol. L methionine S oxide reductase  H2O2, encoded by WP_035808874.1.
- Reduced thioredoxin + L Methionine S oxide => H2O + L-Methionine + Oxidized thioredoxin in the cytosol. L methionine S oxide reductase  trdrd (EC 1.8.4.13, 1.8.4.14), encoded by WP_035808874.1.

Genes: WP_035807242.1, WP_035808718.1, WP_035807456.1, WP_035808875.1, WP_035808874.1, WP_035807638.1, WP_035807323.1

Subsystem: Amino acids and related molecules